MapMan bin: Chromatin organisation > nucleosome remodeling > CHD chromatin remodeling activities
Species: Oryza sativa Kitaake
Database: MapMan bin assignment (PLAZA 5.0)
Identifier: 12.4.7
Parent bin: Chromatin organisation > nucleosome remodeling
Child terms with annotated genes: Chromatin organisation > nucleosome remodeling > CHD chromatin remodeling activities > CHD1-type chromatin remodeling factor (CHR5) (1); Chromatin organisation > nucleosome remodeling > CHD chromatin remodeling activities > CHD3-type chromatin remodeling factor (PKL/PKR) (2)

Chromatin organisation > nucleosome remodeling > CHD chromatin remodeling activities > CHD1-type chromatin remodeling factor (CHR5) (1):
OsKitaake07g259700

Chromatin organisation > nucleosome remodeling > CHD chromatin remodeling activities > CHD3-type chromatin remodeling factor (PKL/PKR) (2):
OsKitaake06g058200 OsKitaake07g150500
